Polypeptide chain elongation in Asanoa ferruginea

Class: Protein biosynthesis. Proteins placed by automatic annotation (unreviewed entries).

Other members. Genes: efp (DFJ67_4767, A0A3D9ZN06)
